LOC103838958 targets (part 2 of 3)
Brassica rapa, PlantRegMap

Genes with the motif in their promoter, continued:
LOC103843518, LOC103843519, LOC103843528, LOC103843547, LOC103843548, LOC103843550, LOC103843557, LOC103843560, LOC103843588, LOC103843591, LOC103843593, LOC103843594, LOC103843596, LOC103843598, LOC103843612, LOC103843615, LOC103843633, LOC103843649, LOC103843654, LOC103843666, LOC103843670, LOC103843671, LOC103843672, LOC103843674, LOC103843681,
LOC103843691, LOC103843692, LOC103843700, LOC103843720, LOC103843738, LOC103843752, LOC103843753, LOC103843760, LOC103843765, LOC103843771, LOC103843775, LOC103843777, LOC103843811, LOC103843815, LOC103843816, LOC103843818, LOC103843819, LOC103843827, LOC103843828, LOC103843854, LOC103843869, LOC103843891, LOC103843909, LOC103843914, LOC103843955,
LOC103843958, LOC103843965, LOC103843973, LOC103844003, LOC103844010, LOC103844013, LOC103844015, LOC103844019, LOC103844062, LOC103844063, LOC103844064, LOC103844070, LOC103844080, LOC103844093, LOC103844103, LOC103844108, LOC103844113, LOC103844122, LOC103844138, LOC103844149, LOC103844152, LOC103844162, LOC103844178, LOC103844196, LOC103844198,
LOC103844208, LOC103844221, LOC103844233, LOC103844234, LOC103844239, LOC103844240, LOC103844258, LOC103844259, LOC103844270, LOC103844283, LOC103844287, LOC103844297, LOC103844320, LOC103844323, LOC103844331, LOC103844332, LOC103844344, LOC103844351, LOC103844353, LOC103844368, LOC103844370, LOC103844373, LOC103844377, LOC103844391, LOC103844400,
LOC103844401, LOC103844411, LOC103844412, LOC103844426, LOC103844465, LOC103844466, LOC103844506, LOC103844512, LOC103844513, LOC103844551, LOC103844556, LOC103844558, LOC103844568, LOC103844572, LOC103844582, LOC103844595, LOC103844603, LOC103844604, LOC103844605, LOC103844610, LOC103844636, LOC103844642, LOC103844672, LOC103844699, LOC103844721,
LOC103844739, LOC103844749, LOC103844756, LOC103844770, LOC103844776, LOC103844789, LOC103844794, LOC103844801, LOC103844828, LOC103844845, LOC103844851, LOC103844864, LOC103844868, LOC103844921, LOC103844958, LOC103844975, LOC103844997, LOC103845000, LOC103845001, LOC103845003, LOC103845028, LOC103845035, LOC103845047, LOC103845049, LOC103845071,
LOC103845084, LOC103845095, LOC103845099, LOC103845100, LOC103845117, LOC103845143, LOC103845144, LOC103845145, LOC103845166, LOC103845181, LOC103845183, LOC103845185, LOC103845193, LOC103845218, LOC103845221, LOC103845226, LOC103845230, LOC103845235, LOC103845240, LOC103845241, LOC103845242, LOC103845247, LOC103845248, LOC103845250, LOC103845252,
LOC103845253, LOC103845270, LOC103845271, LOC103845272, LOC103845276, LOC103845307, LOC103845310, LOC103845327, LOC103845333, LOC103845369, LOC103845384, LOC103845414, LOC103845415, LOC103845416, LOC103845434, LOC103845449, LOC103845454, LOC103845461, LOC103845474, LOC103845480, LOC103845511, LOC103845516, LOC103845524, LOC103845546, LOC103845554,
LOC103845590, LOC103845591, LOC103845603, LOC103845608, LOC103845613, LOC103845615, LOC103845618, LOC103845623, LOC103845630, LOC103845631, LOC103845657, LOC103845685, LOC103845700, LOC103845706, LOC103845707, LOC103845710, LOC103845712, LOC103845721, LOC103845727, LOC103845765, LOC103845766, LOC103845772, LOC103845779, LOC103845788, LOC103845791,
LOC103845804, LOC103845805, LOC103845807, LOC103845822, LOC103845826, LOC103845836, LOC103845841, LOC103845855, LOC103845867, LOC103845875, LOC103845888, LOC103845891, LOC103845892, LOC103845896, LOC103845897, LOC103845904, LOC103845916, LOC103845918, LOC103845930, LOC103845944, LOC103845968, LOC103845980, LOC103846022, LOC103846034, LOC103846072,
LOC103846076, LOC103846080, LOC103846098, LOC103846099, LOC103846119, LOC103846141, LOC103846153, LOC103846176, LOC103846190, LOC103846208, LOC103846211, LOC103846233, LOC103846234, LOC103846258, LOC103846270, LOC103846285, LOC103846289, LOC103846290, LOC103846292, LOC103846293, LOC103846294, LOC103846299, LOC103846300, LOC103846309, LOC103846334,
LOC103846342, LOC103846352, LOC103846360, LOC103846364, LOC103846367, LOC103846374, LOC103846377, LOC103846383, LOC103846389, LOC103846400, LOC103846403, LOC103846428, LOC103846430, LOC103846443, LOC103846463, LOC103846467, LOC103846468, LOC103846469, LOC103846473, LOC103846495, LOC103846498, LOC103846505, LOC103846514, LOC103846516, LOC103846517,
LOC103846520, LOC103846523, LOC103846524, LOC103846528, LOC103846535, LOC103846556, LOC103846569, LOC103846584, LOC103846587, LOC103846641, LOC103846643, LOC103846676, LOC103846690, LOC103846694, LOC103846702, LOC103846704, LOC103846714, LOC103846734, LOC103846735, LOC103846739, LOC103846753, LOC103846757, LOC103846760, LOC103846766, LOC103846769,
LOC103846783, LOC103846785, LOC103846786, LOC103846802, LOC103846822, LOC103846844, LOC103846856, LOC103846859, LOC103846873, LOC103846898, LOC103846906, LOC103846909, LOC103846933, LOC103846943, LOC103846948, LOC103846949, LOC103846968, LOC103846975, LOC103846977, LOC103846984, LOC103847043, LOC103847051, LOC103847055, LOC103847073, LOC103847083,
LOC103847085, LOC103847086, LOC103847087, LOC103847088, LOC103847090, LOC103847097, LOC103847119, LOC103847121, LOC103847123, LOC103847133, LOC103847139, LOC103847151, LOC103847158, LOC103847159, LOC103847166, LOC103847167, LOC103847168, LOC103847173, LOC103847181, LOC103847184, LOC103847190, LOC103847201, LOC103847205, LOC103847210, LOC103847215,
LOC103847225, LOC103847227, LOC103847250, LOC103847264, LOC103847268, LOC103847272, LOC103847273, LOC103847286, LOC103847307, LOC103847317, LOC103847325, LOC103847330, LOC103847338, LOC103847347, LOC103847360, LOC103847362, LOC103847368, LOC103847411, LOC103847414, LOC103847417, LOC103847419, LOC103847420, LOC103847442, LOC103847452, LOC103847462,
LOC103847475, LOC103847483, LOC103847487, LOC103847508, LOC103847515, LOC103847521, LOC103847523, LOC103847524, LOC103847541, LOC103847552, LOC103847555, LOC103847558, LOC103847575, LOC103847576, LOC103847578, LOC103847586, LOC103847595, LOC103847598, LOC103847659, LOC103847662, LOC103847670, LOC103847671, LOC103847680, LOC103847690, LOC103847716,
LOC103847721, LOC103847761, LOC103847769, LOC103847772, LOC103847780, LOC103847793, LOC103847808, LOC103847839, LOC103847841, LOC103847861, LOC103847911, LOC103847914, LOC103847942, LOC103847962, LOC103847967, LOC103847968, LOC103847980, LOC103848014, LOC103848030, LOC103848033, LOC103848046, LOC103848055, LOC103848069, LOC103848078, LOC103848094,
LOC103848142, LOC103848177, LOC103848180, LOC103848187, LOC103848188, LOC103848195, LOC103848204, LOC103848214, LOC103848234, LOC103848240, LOC103848245, LOC103848257, LOC103848271, LOC103848278, LOC103848285, LOC103848295, LOC103848356, LOC103848400, LOC103848406, LOC103848423, LOC103848425, LOC103848447, LOC103848455, LOC103848458, LOC103848477,
LOC103848501, LOC103848504, LOC103848511, LOC103848523, LOC103848533, LOC103848535, LOC103848559, LOC103848569, LOC103848582, LOC103848593, LOC103848598, LOC103848631, LOC103848634, LOC103848635, LOC103848638, LOC103848676, LOC103848699, LOC103848711, LOC103848727, LOC103848730, LOC103848731, LOC103848748, LOC103848765, LOC103848773, LOC103848777,
LOC103848799, LOC103848811, LOC103848816, LOC103848830, LOC103848837, LOC103848853, LOC103848861, LOC103848862, LOC103848880, LOC103848884, LOC103848908, LOC103848914, LOC103848933, LOC103848934, LOC103848947, LOC103848955, LOC103848993, LOC103849000, LOC103849005, LOC103849040, LOC103849056, LOC103849071, LOC103849145, LOC103849178, LOC103849195,
LOC103849197, LOC103849206, LOC103849211, LOC103849229, LOC103849243, LOC103849253, LOC103849289, LOC103849290, LOC103849292, LOC103849296, LOC103849316, LOC103849359, LOC103849384, LOC103849401, LOC103849421, LOC103849454, LOC103849467, LOC103849481, LOC103849498, LOC103849509, LOC103849537, LOC103849584, LOC103849596, LOC103849612, LOC103849634,
LOC103849639, LOC103849640, LOC103849661, LOC103849665, LOC103849673, LOC103849690, LOC103849700, LOC103849710, LOC103849728, LOC103849753, LOC103849768, LOC103849773, LOC103849775, LOC103849778, LOC103849809, LOC103849810, LOC103849823, LOC103849824, LOC103849827, LOC103849828, LOC103849829, LOC103849830, LOC103849859, LOC103849863, LOC103849864,
LOC103849909, LOC103849936, LOC103849949, LOC103849952, LOC103849980, LOC103850040, LOC103850054, LOC103850073, LOC103850074, LOC103850076, LOC103850077, LOC103850087, LOC103850096, LOC103850098, LOC103850105, LOC103850130, LOC103850158, LOC103850180, LOC103850233, LOC103850236, LOC103850272, LOC103850285, LOC103850293, LOC103850296, LOC103850308,
LOC103850318, LOC103850334, LOC103850344, LOC103850356, LOC103850359, LOC103850361, LOC103850368, LOC103850377, LOC103850396, LOC103850402, LOC103850415, LOC103850429, LOC103850436, LOC103850466, LOC103850471, LOC103850498, LOC103850513, LOC103850516, LOC103850517, LOC103850519, LOC103850533, LOC103850545, LOC103850560, LOC103850561, LOC103850572,
LOC103850575, LOC103850583, LOC103850584, LOC103850586, LOC103850602, LOC103850610, LOC103850612, LOC103850618, LOC103850620, LOC103850648, LOC103850651, LOC103850652, LOC103850653, LOC103850674, LOC103850676, LOC103850677, LOC103850679, LOC103850680, LOC103850681, LOC103850699, LOC103850700, LOC103850708, LOC103850710, LOC103850721, LOC103850724,
LOC103850744, LOC103850774, LOC103850779, LOC103850780, LOC103850792, LOC103850800, LOC103850804, LOC103850821, LOC103850836, LOC103850850, LOC103850857, LOC103850873, LOC103850883, LOC103850901, LOC103850909, LOC103850911, LOC103850913, LOC103850920, LOC103850925, LOC103850934, LOC103850953, LOC103850956, LOC103850961, LOC103850966, LOC103850981,
LOC103850983, LOC103851006, LOC103851009, LOC103851018, LOC103851021, LOC103851022, LOC103851023, LOC103851028, LOC103851038, LOC103851044, LOC103851065, LOC103851066, LOC103851069, LOC103851070, LOC103851081, LOC103851096, LOC103851114, LOC103851121, LOC103851183, LOC103851184, LOC103851194, LOC103851196, LOC103851210, LOC103851216, LOC103851228,
LOC103851256, LOC103851258, LOC103851268, LOC103851269, LOC103851287, LOC103851297, LOC103851298, LOC103851300, LOC103851301, LOC103851314, LOC103851318, LOC103851319, LOC103851332, LOC103851333, LOC103851341, LOC103851385, LOC103851388, LOC103851412, LOC103851414, LOC103851431, LOC103851432, LOC103851434, LOC103851455, LOC103851458, LOC103851464,
LOC103851468, LOC103851483, LOC103851486, LOC103851524, LOC103851526, LOC103851531, LOC103851538, LOC103851540, LOC103851541, LOC103851547, LOC103851552, LOC103851573, LOC103851595, LOC103851606, LOC103851610, LOC103851631, LOC103851636, LOC103851642, LOC103851691, LOC103851720, LOC103851721, LOC103851724, LOC103851725, LOC103851737, LOC103851742,
LOC103851746, LOC103851752, LOC103851757, LOC103851759, LOC103851765, LOC103851782, LOC103851788, LOC103851795, LOC103851798, LOC103851799, LOC103851800, LOC103851811, LOC103851867, LOC103851874, LOC103851903, LOC103851924, LOC103851953, LOC103851973, LOC103851978, LOC103851991, LOC103852010, LOC103852014, LOC103852053, LOC103852060, LOC103852069,
LOC103852111, LOC103852153, LOC103852157, LOC103852164, LOC103852165, LOC103852171, LOC103852176, LOC103852235, LOC103852274, LOC103852275, LOC103852278, LOC103852375, LOC103852377, LOC103852380, LOC103852424, LOC103852439, LOC103852444, LOC103852457, LOC103852481, LOC103852492, LOC103852532, LOC103852543, LOC103852551, LOC103852552, LOC103852577,
LOC103852584, LOC103852587, LOC103852628, LOC103852638, LOC103852672, LOC103852714, LOC103852724, LOC103852725, LOC103852735, LOC103852743, LOC103852780, LOC103852783, LOC103852792, LOC103852802, LOC103852811, LOC103852832, LOC103852845, LOC103852855, LOC103852869, LOC103852899, LOC103852900, LOC103852909, LOC103852919, LOC103852944, LOC103852945,
LOC103852968, LOC103853018, LOC103853027, LOC103853034, LOC103853068, LOC103853075, LOC103853097, LOC103853113, LOC103853121, LOC103853137, LOC103853164, LOC103853166, LOC103853172, LOC103853195, LOC103853213, LOC103853215, LOC103853218, LOC103853221, LOC103853226, LOC103853229, LOC103853231, LOC103853240, LOC103853248, LOC103853257, LOC103853266,
LOC103853276, LOC103853300, LOC103853303, LOC103853329, LOC103853336, LOC103853345, LOC103853367, LOC103853371, LOC103853382, LOC103853422, LOC103853457, LOC103853464, LOC103853469, LOC103853486, LOC103853496, LOC103853504, LOC103853510, LOC103853527, LOC103853534, LOC103853551, LOC103853559, LOC103853573, LOC103853578, LOC103853579, LOC103853586,
LOC103853592, LOC103853598, LOC103853641, LOC103853700, LOC103853737, LOC103853752, LOC103853754, LOC103853757, LOC103853782, LOC103853789, LOC103853790, LOC103853817, LOC103853829, LOC103853831, LOC103853857, LOC103853859, LOC103853864, LOC103853865, LOC103853871, LOC103853877, LOC103853903, LOC103853946, LOC103853975, LOC103853990, LOC103853991,
LOC103853997, LOC103854065, LOC103854078, LOC103854111, LOC103854114, LOC103854137, LOC103854144, LOC103854186, LOC103854213, LOC103854243, LOC103854266, LOC103854303, LOC103854307, LOC103854308, LOC103854311, LOC103854317, LOC103854318, LOC103854324, LOC103854344, LOC103854347, LOC103854349, LOC103854362, LOC103854382, LOC103854407, LOC103854427,
LOC103854435, LOC103854436, LOC103854442, LOC103854450, LOC103854459, LOC103854460, LOC103854463, LOC103854464, LOC103854469, LOC103854470, LOC103854489, LOC103854496, LOC103854501, LOC103854506, LOC103854511, LOC103854514, LOC103854547, LOC103854554, LOC103854560, LOC103854575, LOC103854579, LOC103854582, LOC103854583, LOC103854624, LOC103854633,
LOC103854645, LOC103854654, LOC103854661, LOC103854672, LOC103854676, LOC103854684, LOC103854694, LOC103854705, LOC103854771, LOC103854779, LOC103854781, LOC103854795, LOC103854797, LOC103854804, LOC103854821, LOC103854862, LOC103854863, LOC103854896, LOC103854898, LOC103854912, LOC103854914, LOC103854940, LOC103854942, LOC103854967, LOC103854968,
LOC103854978, LOC103854982, LOC103854992, LOC103855011, LOC103855039, LOC103855051, LOC103855058, LOC103855059, LOC103855068, LOC103855085, LOC103855090, LOC103855099, LOC103855111, LOC103855112, LOC103855115, LOC103855120, LOC103855123, LOC103855124, LOC103855131, LOC103855135, LOC103855136, LOC103855172, LOC103855195, LOC103855198, LOC103855202,
LOC103855214, LOC103855215, LOC103855217, LOC103855220, LOC103855230, LOC103855255, LOC103855258, LOC103855260, LOC103855275, LOC103855278, LOC103855285, LOC103855290, LOC103855296, LOC103855308, LOC103855327, LOC103855358, LOC103855380, LOC103855393, LOC103855399, LOC103855405, LOC103855407, LOC103855408, LOC103855416, LOC103855425, LOC103855428,
LOC103855435, LOC103855445, LOC103855447, LOC103855448, LOC103855455, LOC103855458, LOC103855478, LOC103855498, LOC103855502, LOC103855512, LOC103855518, LOC103855522, LOC103855542, LOC103855544, LOC103855570, LOC103855574, LOC103855586, LOC103855595, LOC103855607, LOC103855617, LOC103855618, LOC103855636, LOC103855651, LOC103855654, LOC103855656,
LOC103855666, LOC103855684, LOC103855686, LOC103855713, LOC103855714, LOC103855715, LOC103855724, LOC103855759, LOC103855760, LOC103855763, LOC103855785, LOC103855789, LOC103855793, LOC103855811, LOC103855817, LOC103855818, LOC103855835, LOC103855836, LOC103855845, LOC103855847, LOC103855860, LOC103855867, LOC103855877, LOC103855880, LOC103855882,
LOC103855899, LOC103855900, LOC103855911, LOC103855929, LOC103855936, LOC103855940, LOC103855950, LOC103855973, LOC103855974, LOC103855984, LOC103855991, LOC103856048, LOC103856055, LOC103856080, LOC103856098, LOC103856111, LOC103856120, LOC103856126, LOC103856135, LOC103856142, LOC103856166, LOC103856168, LOC103856199, LOC103856225, LOC103856232,
LOC103856249, LOC103856264, LOC103856268, LOC103856291, LOC103856301, LOC103856302, LOC103856304, LOC103856312, LOC103856326, LOC103856328, LOC103856343, LOC103856346, LOC103856361, LOC103856362, LOC103856377, LOC103856378, LOC103856392, LOC103856395, LOC103856405, LOC103856429, LOC103856430, LOC103856431, LOC103856434, LOC103856456, LOC103856461,
LOC103856493, LOC103856495, LOC103856511, LOC103856513, LOC103856528, LOC103856545, LOC103856565, LOC103856576, LOC103856579, LOC103856586, LOC103856588, LOC103856635, LOC103856689, LOC103856694, LOC103856715, LOC103856717, LOC103856720, LOC103856721, LOC103856741, LOC103856750, LOC103856761, LOC103856800, LOC103856801, LOC103856810, LOC103856814,
LOC103856826, LOC103856830, LOC103856835, LOC103856858, LOC103856869, LOC103856885, LOC103856901, LOC103856902, LOC103856952, LOC103856985, LOC103857007, LOC103857063, LOC103857066, LOC103857071, LOC103857077, LOC103857079, LOC103857084, LOC103857128, LOC103857134, LOC103857146, LOC103857165, LOC103857179, LOC103857182, LOC103857185, LOC103857198,
LOC103857200, LOC103857201, LOC103857221, LOC103857222, LOC103857241, LOC103857242, LOC103857243, LOC103857265, LOC103857279, LOC103857305, LOC103857317, LOC103857342, LOC103857361, LOC103857373, LOC103857379, LOC103857383, LOC103857389, LOC103857393, LOC103857402, LOC103857404, LOC103857406, LOC103857441, LOC103857465, LOC103857480, LOC103857487,
LOC103857489, LOC103857537, LOC103857554, LOC103857555, LOC103857578, LOC103857595, LOC103857597, LOC103857607, LOC103857624, LOC103857659, LOC103857681, LOC103857685, LOC103857686, LOC103857698, LOC103857702, LOC103857739, LOC103857745, LOC103857754, LOC103857775, LOC103857820, LOC103857850, LOC103857884, LOC103857886, LOC103857938, LOC103857943,
LOC103858010, LOC103858014, LOC103858048, LOC103858052, LOC103858053, LOC103858066, LOC103858068, LOC103858106, LOC103858107, LOC103858108, LOC103858112, LOC103858114, LOC103858120, LOC103858123, LOC103858142, LOC103858221, LOC103858224, LOC103858235, LOC103858241, LOC103858246, LOC103858256, LOC103858271, LOC103858289, LOC103858294, LOC103858307,
LOC103858341, LOC103858385, LOC103858392, LOC103858405, LOC103858407, LOC103858415, LOC103858432, LOC103858446, LOC103858470, LOC103858508, LOC103858512, LOC103858515, LOC103858540, LOC103858552, LOC103858562, LOC103858580, LOC103858583, LOC103858600, LOC103858621, LOC103858653, LOC103858675, LOC103858678, LOC103858682, LOC103858685, LOC103858687,
LOC103858689, LOC103858739, LOC103858779, LOC103858800, LOC103858803, LOC103858823, LOC103858836, LOC103858847, LOC103858848, LOC103858863, LOC103858864, LOC103858883, LOC103858885, LOC103858887, LOC103858889, LOC103858892, LOC103858900, LOC103858902, LOC103858915, LOC103858926, LOC103858947, LOC103858979, LOC103858984, LOC103858995, LOC103858996,
LOC103859011, LOC103859024, LOC103859028, LOC103859040, LOC103859044, LOC103859047, LOC103859052, LOC103859057, LOC103859060, LOC103859067, LOC103859086, LOC103859089, LOC103859100, LOC103859101, LOC103859102, LOC103859104, LOC103859109, LOC103859124, LOC103859125, LOC103859128, LOC103859132, LOC103859142, LOC103859143, LOC103859161, LOC103859166,
LOC103859167, LOC103859195, LOC103859197, LOC103859198, LOC103859205, LOC103859208, LOC103859212, LOC103859213, LOC103859236, LOC103859239, LOC103859256, LOC103859260, LOC103859262, LOC103859267, LOC103859268, LOC103859270, LOC103859285, LOC103859286, LOC103859287, LOC103859288, LOC103859293, LOC103859294, LOC103859299, LOC103859302, LOC103859307,
LOC103859308, LOC103859315, LOC103859319, LOC103859320, LOC103859322, LOC103859323, LOC103859327, LOC103859328, LOC103859331, LOC103859358, LOC103859388, LOC103859404, LOC103859409, LOC103859410, LOC103859411, LOC103859413, LOC103859414, LOC103859417, LOC103859418, LOC103859419, LOC103859434, LOC103859435, LOC103859439, LOC103859454, LOC103859466
